One subsystem of EMBL GEMs Idiomarina indica CGMCC 1 10824, a genome-scale metabolic model of Idiomarina indica CGMCC 1 10824: 161 reactions and 16 genes.
The model file names no subsystems; reactions are grouped by the subsystem or pathway that their identifiers have in BiGG, VMH, KEGG or MetaCyc, so a group may be only a fragment of its pathway.

- Dodecanoyl-ACP (n-C12:0ACP) + H+ + Phosphate → Acyl carrier protein + Dodecanoly-phosphate (n-C12:0) in the cytosol. Acyl-(acyl carrier protein):phosphate acyltransferase (C12:0), encoded by WP_092590863.1 and WP_092590871.1.
- Dodecanoly-phosphate (n-C12:0) + Glycerol 3-phosphate → 1-dodecanoyl-sn-glycerol 3-phosphate + H+ + Phosphate in the cytosol. Acyl-phosphate:glycerol-3-phosphate acyltransferase (C12:0), encoded by WP_092591644.1.
- 1-dodecanoyl-sn-glycerol 3-phosphate + Dodecanoyl-ACP (n-C12:0ACP) → Acyl carrier protein + 1,2-didodecanoyl-sn-glycerol 3-phosphate in the cytosol. 1-tetradecanoyl-sn-glycerol 3-phosphate O-acyltransferase (n-C12:0) (EC 2.3.1.51), encoded by WP_092591613.1.
- CTP + H+ + 1,2-didodecanoyl-sn-glycerol 3-phosphate → CDP-1,2-didodecanoylglycerol + Diphosphate in the cytosol. CDP-diacylglycerol synthetase (n-C12:0) (EC 2.7.7.41), encoded by WP_092591013.1.
- CDP-1,2-didodecanoylglycerol + Glycerol 3-phosphate → CMP + H+ + Phosphatidylglycerophosphate (didodecanoyl, n-C12:0) in the cytosol. Phosphatidylglycerol synthase (n-C12:0) (EC 2.7.8.5), encoded by WP_092590694.1.
- H2O + Phosphatidylglycerophosphate (didodecanoyl, n-C12:0) → Phosphatidylglycerol (didodecanoyl, n-C12:0) + Phosphate in the cytosol. Phosphatidylglycerol phosphate phosphatase (n-C14:0) (EC 3.1.3.27), encoded by WP_092593096.1.
- CDP-1,2-didodecanoylglycerol + L-Serine → CMP + H+ + Phosphatidylserine (didodecanoyl, n-C12:0) in the cytosol. Phosphatidylserine syntase (n-C12:0) (EC 2.7.8.8), encoded by WP_092593236.1.
- H+ + Phosphatidylserine (didodecanoyl, n-C12:0) → CO2 + Phosphatidylethanolamine (didodecanoyl, n-C12:0) in the cytosol. Phosphatidylserine decarboxylase (n-C12:0) (EC 4.1.1.65), encoded by WP_092593837.1.
- H+ + Myristoyl-ACP (n-C14:0ACP) + Phosphate → Acyl carrier protein + Tetradecanoyl-phosphate (n-C14:0) in the cytosol. Acyl-(acyl carrier protein):phosphate acyltransferase (C14:0), encoded by WP_092590863.1 and WP_092590871.1.
- Glycerol 3-phosphate + Tetradecanoyl-phosphate (n-C14:0) → 1-tetradecanoyl-sn-glycerol 3-phosphate + H+ + Phosphate in the cytosol. Acyl-phosphate:glycerol-3-phosphate acyltransferase (C14:0), encoded by WP_092591644.1.
- 1-tetradecanoyl-sn-glycerol 3-phosphate + Myristoyl-ACP (n-C14:0ACP) → Acyl carrier protein + 1,2-ditetradecanoyl-sn-glycerol 3-phosphate in the cytosol. 1-tetradecanoyl-sn-glycerol 3-phosphate O-acyltransferase (n-C14:0) (EC 2.3.1.51), encoded by WP_092591613.1.
- CTP + H+ + 1,2-ditetradecanoyl-sn-glycerol 3-phosphate → CDP-1,2-ditetradecanoylglycerol + Diphosphate in the cytosol. CDP-diacylglycerol synthetase (n-C14:0) (EC 2.7.7.41), encoded by WP_092591013.1.
- CDP-1,2-ditetradecanoylglycerol + Glycerol 3-phosphate → CMP + H+ + Phosphatidylglycerophosphate (ditetradecanoyl, n-C14:0) in the cytosol. Phosphatidylglycerol synthase (n-C14:0), encoded by WP_092590694.1.
- H2O + Phosphatidylglycerophosphate (ditetradecanoyl, n-C14:0) → Phosphatidylglycerol (ditetradecanoyl, n-C14:0) + Phosphate in the cytosol. Phosphatidylglycerol phosphate phosphatase (n-C14:0), encoded by WP_092593096.1.
- CDP-1,2-ditetradecanoylglycerol + L-Serine → CMP + H+ + Phosphatidylserine (ditetradecanoyl, n-C14:0) in the cytosol. Phosphatidylserine syntase (n-C14:0), no gene assigned.
- H+ + Phosphatidylserine (ditetradecanoyl, n-C14:0) → CO2 + Phosphatidylethanolamine (ditetradecanoyl, n-C14:0) in the cytosol. Phosphatidylserine decarboxylase (n-C14:0), encoded by WP_092593837.1.
- H+ + Phosphate + Cis-tetradec-7-enoyl-[acyl-carrier protein] (n-C14:1) → Acyl carrier protein + Tetradecanoyl-phosphate (n-C14:1) in the cytosol. Acyl-(acyl carrier protein):phosphate acyltransferase (C14:1), encoded by WP_092590863.1 and WP_092590871.1.
- Glycerol 3-phosphate + Tetradecanoyl-phosphate (n-C14:1) → 1-tetradec-7-enoyl-sn-glycerol 3-phosphate + H+ + Phosphate in the cytosol. Acyl-phosphate:glycerol-3-phosphate acyltransferase (C14:1), encoded by WP_092591644.1.
- 1-tetradec-7-enoyl-sn-glycerol 3-phosphate + Cis-tetradec-7-enoyl-[acyl-carrier protein] (n-C14:1) → Acyl carrier protein + 1,2-ditetradec-7-enoyl-sn-glycerol 3-phosphate in the cytosol. 1-tetradec-7-enoyl-sn-glycerol 3-phosphate O-acyltransferase (n-C14:1) (EC 2.3.1.51), encoded by WP_092591613.1.
- CTP + H+ + 1,2-ditetradec-7-enoyl-sn-glycerol 3-phosphate → CDP-1,2-ditetradec-7-enoylglycerol + Diphosphate in the cytosol. CDP-diacylglycerol synthetase (n-C14:1) (EC 2.7.7.41), encoded by WP_092591013.1.
- CDP-1,2-ditetradec-7-enoylglycerol + Glycerol 3-phosphate → CMP + H+ + Phosphatidylglycerophosphate (ditetradec-7-enoyl, n-C14:1) in the cytosol. Phosphatidylglycerol synthase (n-C14:1), encoded by WP_092590694.1.
- H2O + Phosphatidylglycerophosphate (ditetradec-7-enoyl, n-C14:1) → Phosphatidylglycerol (ditetradec-7-enoyl, n-C14:1) + Phosphate in the cytosol. Phosphatidylglycerol phosphate phosphatase (n-C14:1), encoded by WP_092593096.1.
- CDP-1,2-ditetradec-7-enoylglycerol + L-Serine → CMP + H+ + Phosphatidylserine (ditetradec-7-enoyl, n-C14:1) in the cytosol. Phosphatidylserine syntase (n-C14:1), no gene assigned.
- H+ + Phosphatidylserine (ditetradec-7-enoyl, n-C14:1) → CO2 + Phosphatidylethanolamine (ditetradec-7-enoyl, n-C14:1) in the cytosol. Phosphatidylserine decarboxylase (n-C14:1), encoded by WP_092593837.1.
- H+ + Palmitoyl-ACP (n-C16:0ACP) + Phosphate → Acyl carrier protein + Hexadecanoyl-phosphate (n-C16:0) in the cytosol. Acyl-(acyl carrier protein):phosphate acyltransferase (C16:0), encoded by WP_092590863.1 and WP_092590871.1.
- Glycerol 3-phosphate + Hexadecanoyl-phosphate (n-C16:0) → 1-hexadecanoyl-sn-glycerol 3-phosphate + H+ + Phosphate in the cytosol. Acyl-phosphate:glycerol-3-phosphate acyltransferase (C16:0), encoded by WP_092591644.1.
- 1-hexadecanoyl-sn-glycerol 3-phosphate + Palmitoyl-ACP (n-C16:0ACP) → Acyl carrier protein + 1,2-dihexadecanoyl-sn-glycerol 3-phosphate in the cytosol. 1-hexadecanoyl-sn-glycerol 3-phosphate O-acyltransferase (n-C16:0) (EC 2.3.1.51), encoded by WP_092591613.1 or WP_092593088.1.
- CTP + H+ + 1,2-dihexadecanoyl-sn-glycerol 3-phosphate → CDP-1,2-dihexadecanoylglycerol + Diphosphate in the cytosol. CDP-diacylglycerol synthetase (n-C16:0) (EC 2.7.7.41), encoded by WP_092591013.1.
- CDP-1,2-dihexadecanoylglycerol + Glycerol 3-phosphate → CMP + H+ + Phosphatidylglycerophosphate (dihexadecanoyl, n-C16:0) in the cytosol. Phosphatidylglycerol synthase (n-C16:0) (EC 2.7.8.5), encoded by WP_092590694.1.
- H2O + Phosphatidylglycerophosphate (dihexadecanoyl, n-C16:0) → Phosphatidylglycerol (dihexadecanoyl, n-C16:0) + Phosphate in the cytosol. Phosphatidylglycerol phosphate phosphatase (n-C16:0) (EC 3.1.3.27), encoded by WP_092593096.1.
- CDP-1,2-dihexadecanoylglycerol + L-Serine → CMP + H+ + Phosphatidylserine (dihexadecanoyl, n-C16:0) in the cytosol. Phosphatidylserine syntase (n-C16:0) (EC 2.7.8.8), encoded by WP_092593236.1.
- H+ + Phosphatidylserine (dihexadecanoyl, n-C16:0) → CO2 + Phosphatidylethanolamine (dihexadecanoyl, n-C16:0) in the cytosol. Phosphatidylserine decarboxylase (n-C16:0) (EC 4.1.1.65), encoded by WP_092593837.1.
- H+ + Cis-hexadec-9-enoyl-[acyl-carrier protein] (n-C16:1) + Phosphate → Acyl carrier protein + Hexadecanoyl-phosphate (n-C16:1) in the cytosol. Acyl-(acyl carrier protein):phosphate acyltransferase (C16:1), encoded by WP_092590863.1 and WP_092590871.1.
- Glycerol 3-phosphate + Hexadecanoyl-phosphate (n-C16:1) → 1-hexadec-9-enoyl-sn-glycerol 3-phosphate + H+ + Phosphate in the cytosol. Acyl-phosphate:glycerol-3-phosphate acyltransferase (C16:1), encoded by WP_092591644.1.
- 1-hexadec-9-enoyl-sn-glycerol 3-phosphate + Cis-hexadec-9-enoyl-[acyl-carrier protein] (n-C16:1) → Acyl carrier protein + 1,2-dihexadec-9-enoyl-sn-glycerol 3-phosphate in the cytosol. 1-hexadec-7-enoyl-sn-glycerol 3-phosphate O-acyltransferase (n-C16:1) (EC 2.3.1.51), encoded by WP_092591613.1 or WP_092593088.1.
- CTP + H+ + 1,2-dihexadec-9-enoyl-sn-glycerol 3-phosphate → CDP-1,2-dihexadec-9-enoylglycerol + Diphosphate in the cytosol. CDP-diacylglycerol synthetase (n-C16:1) (EC 2.7.7.41), encoded by WP_092591013.1.
- CDP-1,2-dihexadec-9-enoylglycerol + Glycerol 3-phosphate → CMP + H+ + Phosphatidylglycerophosphate (dihexadec-9-enoyl, n-C16:1) in the cytosol. Phosphatidylglycerol synthase (n-C16:1) (EC 2.7.8.5), encoded by WP_092590694.1.
- H2O + Phosphatidylglycerophosphate (dihexadec-9-enoyl, n-C16:1) → Phosphatidylglycerol (dihexadec-9-enoyl, n-C16:1) + Phosphate in the cytosol. Phosphatidylglycerol phosphate phosphatase (n-C16:1) (EC 3.1.3.27), encoded by WP_092593096.1.
- CDP-1,2-dihexadec-9-enoylglycerol + L-Serine → CMP + H+ + Phosphatidylserine (dihexadec-9-enoyl, n-C16:1) in the cytosol. Phosphatidylserine syntase (n-C16:1) (EC 2.7.8.8), encoded by WP_092593236.1.
- H+ + Phosphatidylserine (dihexadec-9-enoyl, n-C16:1) → CO2 + Phosphatidylethanolamine (dihexadec-9enoyl, n-C16:1) in the cytosol. Phosphatidylserine decarboxylase (n-C16:1) (EC 4.1.1.65), encoded by WP_092593837.1.
- H+ + Octadecanoyl-ACP (n-C18:0ACP) + Phosphate → Acyl carrier protein + Octadecanoyl-phosphate (n-C18:0) in the cytosol. Acyl-(acyl carrier protein):phosphate acyltransferase (C18:0), encoded by WP_092590863.1 and WP_092590871.1.
- Glycerol 3-phosphate + Octadecanoyl-phosphate (n-C18:0) → 1-octadecanoyl-sn-glycerol 3-phosphate + H+ + Phosphate in the cytosol. Acyl-phosphate:glycerol-3-phosphate acyltransferase (C18:0), encoded by WP_092591644.1.
- 1-octadecanoyl-sn-glycerol 3-phosphate + Octadecanoyl-ACP (n-C18:0ACP) → Acyl carrier protein + 1,2-dioctadecanoyl-sn-glycerol 3-phosphate in the cytosol. 1-octadecanoyl-sn-glycerol 3-phosphate O-acyltransferase (n-C18:0) (EC 2.3.1.51), encoded by WP_092591613.1 or WP_092593088.1.
- CTP + H+ + 1,2-dioctadecanoyl-sn-glycerol 3-phosphate → CDP-1,2-dioctadecanoylglycerol + Diphosphate in the cytosol. CDP-diacylglycerol synthetase (n-C18:0) (EC 2.7.7.41), encoded by WP_092591013.1.
- CDP-1,2-dioctadecanoylglycerol + Glycerol 3-phosphate → CMP + H+ + Phosphatidylglycerophosphate (dioctadecanoyl, n-C18:0) in the cytosol. Phosphatidylglycerol synthase (n-C18:0) (EC 2.7.8.5), encoded by WP_092590694.1.
- H2O + Phosphatidylglycerophosphate (dioctadecanoyl, n-C18:0) → Phosphatidylglycerol (dioctadecanoyl, n-C18:0) + Phosphate in the cytosol. Phosphatidylglycerol phosphate phosphatase (n-C18:0) (EC 3.1.3.27), encoded by WP_092593096.1.
- CDP-1,2-dioctadecanoylglycerol + L-Serine → CMP + H+ + Phosphatidylserine (dioctadecanoyl, n-C18:0) in the cytosol. Phosphatidylserine syntase (n-C18:0) (EC 2.7.8.8), encoded by WP_092593236.1.
- H+ + Phosphatidylserine (dioctadecanoyl, n-C18:0) → CO2 + Phosphatidylethanolamine (dioctadecanoyl, n-C18:0) in the cytosol. Phosphatidylserine decarboxylase (n-C18:0) (EC 4.1.1.65), encoded by WP_092593837.1.
- H+ + Cis-octadec-11-enoyl-[acyl-carrier protein] (n-C18:1) + Phosphate → Acyl carrier protein + Octadecanoyl-phosphate (n-C18:1) in the cytosol. Acyl-(acyl carrier protein):phosphate acyltransferase (C18:1), encoded by WP_092590863.1 and WP_092590871.1.
- Glycerol 3-phosphate + Octadecanoyl-phosphate (n-C18:1) → 1-octadec-11-enoyl-sn-glycerol 3-phosphate + H+ + Phosphate in the cytosol. Acyl-phosphate:glycerol-3-phosphate acyltransferase (C18:1), encoded by WP_092591644.1.
- 1-octadec-11-enoyl-sn-glycerol 3-phosphate + Cis-octadec-11-enoyl-[acyl-carrier protein] (n-C18:1) → Acyl carrier protein + 1,2-dioctadec-11-enoyl-sn-glycerol 3-phosphate in the cytosol. 1-octadec-7-enoyl-sn-glycerol 3-phosphate O-acyltransferase (n-C18:1) (EC 2.3.1.51), encoded by WP_092591613.1 or WP_092593088.1.
- CTP + H+ + 1,2-dioctadec-11-enoyl-sn-glycerol 3-phosphate → CDP-1,2-dioctadec-11-enoylglycerol + Diphosphate in the cytosol. CDP-diacylglycerol synthetase (n-C18:1) (EC 2.7.7.41), encoded by WP_092591013.1.
- CDP-1,2-dioctadec-11-enoylglycerol + Glycerol 3-phosphate → CMP + H+ + Phosphatidylglycerophosphate (dioctadec-11-enoyl, n-C18:1) in the cytosol. Phosphatidylglycerol synthase (n-C18:1) (EC 2.7.8.5), encoded by WP_092590694.1.
- H2O + Phosphatidylglycerophosphate (dioctadec-11-enoyl, n-C18:1) → Phosphatidylglycerol (dioctadec-11-enoyl, n-C18:1) + Phosphate in the cytosol. Phosphatidylglycerol phosphate phosphatase (n-C18:1) (EC 3.1.3.27), encoded by WP_092593096.1.
- CDP-1,2-dioctadec-11-enoylglycerol + L-Serine → CMP + H+ + Phosphatidylserine (dioctadec-11-enoyl, n-C18:1) in the cytosol. Phosphatidylserine syntase (n-C18:1) (EC 2.7.8.8), encoded by WP_092593236.1.
- H+ + Phosphatidylserine (dioctadec-11-enoyl, n-C18:1) → CO2 + Phosphatidylethanolamine (dioctadec-11-enoyl, n-C18:1) in the cytosol. Phosphatidylserine decarboxylase (n-C18:1) (EC 4.1.1.65), encoded by WP_092593837.1.
- Dihydroxyacetone phosphate + H+ + NADPH → Glycerol 3-phosphate + NADP+ in the cytosol. Glycerol-3-phosphate dehydrogenase (NADP) (EC 1.1.1.94), encoded by WP_092592994.1.
- Dodecanoyl-ACP (n-C12:0ACP) + Glycerol 3-phosphate → 1-dodecanoyl-sn-glycerol 3-phosphate + Acyl carrier protein in the cytosol. Glycerol-3-phosphate acyltransferase (C12:0) (EC 2.3.1.15), encoded by WP_092592946.1 or (WP_092590863.1 and WP_092592946.1).
- Glycerol 3-phosphate + Myristoyl-ACP (n-C14:0ACP) → 1-tetradecanoyl-sn-glycerol 3-phosphate + Acyl carrier protein in the cytosol. Glycerol-3-phosphate acyltransferase (C14:0) (EC 2.3.1.15), encoded by WP_092592946.1 or (WP_092590863.1 and WP_092592946.1).
- Glycerol 3-phosphate + Cis-tetradec-7-enoyl-[acyl-carrier protein] (n-C14:1) → 1-tetradec-7-enoyl-sn-glycerol 3-phosphate + Acyl carrier protein in the cytosol. Glycerol-3-phosphate acyltransferase (C14:1) (EC 2.3.1.15), encoded by WP_092592946.1 or (WP_092590863.1 and WP_092592946.1).
- Glycerol 3-phosphate + Palmitoyl-ACP (n-C16:0ACP) → 1-hexadecanoyl-sn-glycerol 3-phosphate + Acyl carrier protein in the cytosol. Glycerol-3-phosphate acyltransferase (C16:0) (EC 2.3.1.15), encoded by WP_092592946.1 or (WP_092590863.1 and WP_092592946.1).
- Glycerol 3-phosphate + Cis-hexadec-9-enoyl-[acyl-carrier protein] (n-C16:1) → 1-hexadec-9-enoyl-sn-glycerol 3-phosphate + Acyl carrier protein in the cytosol. Glycerol-3-phosphate acyltransferase (C16:1) (EC 2.3.1.15), encoded by WP_092592946.1 or (WP_092590863.1 and WP_092592946.1).
- Glycerol 3-phosphate + Octadecanoyl-ACP (n-C18:0ACP) → 1-octadecanoyl-sn-glycerol 3-phosphate + Acyl carrier protein in the cytosol. Glycerol-3-phosphate acyltransferase (C18:0) (EC 2.3.1.15), encoded by WP_092592946.1 or (WP_092590863.1 and WP_092592946.1).
- Glycerol 3-phosphate + Cis-octadec-11-enoyl-[acyl-carrier protein] (n-C18:1) → 1-octadec-11-enoyl-sn-glycerol 3-phosphate + Acyl carrier protein in the cytosol. Glycerol-3-phosphate acyltransferase (C18:1) (EC 2.3.1.15), encoded by WP_092592946.1 or (WP_092590863.1 and WP_092592946.1).
- Sn-Glycero-3-phosphocholine + H2O → Choline + Glycerol 3-phosphate + H+ in the periplasm. Glycerophosphodiester phosphodiesterase (Glycerophosphocholine) (EC 3.1.4.46), encoded by WP_092593238.1.
- Glycerophosphoserine + H2O → Glycerol 3-phosphate + H+ + L-Serine in the periplasm. Glycerophosphodiester phosphodiesterase (Glycerophosphoserine) (EC 3.1.4.46), encoded by WP_092593238.1.
- 2-dodecanoyl-sn-glycerol 3-phosphate + H2O → Dodecanoate (n-C12:0) + Glycerol 3-phosphate + 2 H+ in the cytosol. Lysophospholipase L2 (2-acylglycerophosphotidate, n-C12:0) (EC 3.1.1.5), encoded by WP_092593430.1.
- 2-tetradecanoyl-sn-glycerol 3-phosphate + H2O → Glycerol 3-phosphate + 2 H+ + Tetradecanoate (n-C14:0) in the cytosol. Lysophospholipase L2 (2-acylglycerophosphotidate, n-C14:0) (EC 3.1.1.5), encoded by WP_092593430.1.
- 2-tetradec-7-enoyl-sn-glycerol 3-phosphate + H2O → Glycerol 3-phosphate + 2 H+ + Tetradecenoate (n-C14:1) in the cytosol. Lysophospholipase L2 (2-acylglycerophosphotidate, n-C14:1) (EC 3.1.1.5), encoded by WP_092593430.1.
- 2-hexadecanoyl-sn-glycerol 3-phosphate + H2O → Glycerol 3-phosphate + 2 H+ + Hexadecanoate (n-C16:0) in the cytosol. Lysophospholipase L2 (2-acylglycerophosphotidate, n-C16:0) (EC 3.1.1.5), encoded by WP_092593430.1.
- 2-hexadec-9-enoyl-sn-glycerol 3-phosphate + H2O → Glycerol 3-phosphate + 2 H+ + Hexadecenoate (n-C16:1) in the cytosol. Lysophospholipase L2 (2-acylglycerophosphotidate, n-C16:1), encoded by WP_092593430.1.
- 2-octadecanoyl-sn-glycerol 3-phosphate + H2O → Glycerol 3-phosphate + 2 H+ + Octadecanoate (n-C18:0) in the cytosol. Lysophospholipase L2 (2-acylglycerophosphotidate, n-C18:0) (EC 3.1.1.5), encoded by WP_092593430.1.
- 2-octadec-11-enoyl-sn-glycerol 3-phosphate + H2O → Glycerol 3-phosphate + 2 H+ + Octadecenoate (n-C18:1) in the cytosol. Lysophospholipase L2 (2-acylglycerophosphotidate, n-C18:1), encoded by WP_092593430.1.
- 2-Acyl-sn-glycero-3-phosphoethanolamine (n-C12:0) + H2O → Dodecanoate (n-C12:0) + Sn-Glycero-3-phosphoethanolamine + H+ in the cytosol. Lysophospholipase L2 (2-acylglycerophosphoethanolamine, n-C12:0), encoded by WP_092593430.1.
- Sn-Glycero-3-phosphoethanolamine + H2O → Ethanolamine + Glycerol 3-phosphate + H+ in the cytosol. Glycerophosphodiester phosphodiesterase (Glycerophosphoethanolamine) (EC 3.1.4.46), encoded by WP_092593238.1.
- 2-Acyl-sn-glycero-3-phosphoethanolamine (n-C14:0) + H2O → Sn-Glycero-3-phosphoethanolamine + H+ + Tetradecanoate (n-C14:0) in the cytosol. Lysophospholipase L2 (2-acylglycerophosphoethanolamine, n-C14:0), encoded by WP_092593430.1.
- 2-Acyl-sn-glycero-3-phosphoethanolamine (n-C14:1) + H2O → Sn-Glycero-3-phosphoethanolamine + H+ + Tetradecenoate (n-C14:1) in the cytosol. Lysophospholipase L2 (2-acylglycerophosphoethanolamine, n-C14:1), encoded by WP_092593430.1.
- 2-Acyl-sn-glycero-3-phosphoethanolamine (n-C16:0) + H2O → Sn-Glycero-3-phosphoethanolamine + H+ + Hexadecanoate (n-C16:0) in the cytosol. Lysophospholipase L2 (2-acylglycerophosphoethanolamine, n-C16:0) (EC 3.1.1.5), encoded by WP_092593430.1.
- 2-Acyl-sn-glycero-3-phosphoethanolamine (n-C16:1) + H2O → Sn-Glycero-3-phosphoethanolamine + H+ + Hexadecenoate (n-C16:1) in the cytosol. Lysophospholipase L2 (2-acylglycerophosphoethanolamine, n-C16:1), encoded by WP_092593430.1.
- 2-Acyl-sn-glycero-3-phosphoethanolamine (n-C18:0) + H2O → Sn-Glycero-3-phosphoethanolamine + H+ + Octadecanoate (n-C18:0) in the cytosol. Lysophospholipase L2 (2-acylglycerophosphoethanolamine, n-C18:0) (EC 3.1.1.5), encoded by WP_092593430.1.
- 2-Acyl-sn-glycero-3-phosphoethanolamine (n-C18:1) + H2O → Sn-Glycero-3-phosphoethanolamine + H+ + Octadecenoate (n-C18:1) in the cytosol. Lysophospholipase L2 (2-acylglycerophosphoethanolamine, n-C18:1), encoded by WP_092593430.1.
- 2-Acyl-sn-glycero-3-phosphoglycerol (n-C12:0) + H2O → Dodecanoate (n-C12:0) + Glycerophosphoglycerol + H+ in the cytosol. Lysophospholipase L2 (2-acylglycerophosphoglycerol, n-C12:0), encoded by WP_092593430.1.
- Glycerophosphoglycerol + H2O → Glycerol + Glycerol 3-phosphate + H+ in the cytosol. Glycerophosphodiester phosphodiesterase (Glycerophosphoglycerol) (EC 3.1.4.46), encoded by WP_092593238.1.
- 2-Acyl-sn-glycero-3-phosphoglycerol (n-C14:0) + H2O → Glycerophosphoglycerol + H+ + Tetradecanoate (n-C14:0) in the cytosol. Lysophospholipase L2 (2-acylglycerophosphoglycerol, n-C14:0), encoded by WP_092593430.1.
- 2-Acyl-sn-glycero-3-phosphoglycerol (n-C14:1) + H2O → Glycerophosphoglycerol + H+ + Tetradecenoate (n-C14:1) in the cytosol. Lysophospholipase L2 (2-acylglycerophosphoglycerol, n-C14:1), encoded by WP_092593430.1.
- 2-Acyl-sn-glycero-3-phosphoglycerol (n-C16:0) + H2O → Glycerophosphoglycerol + H+ + Hexadecanoate (n-C16:0) in the cytosol. Lysophospholipase L2 (2-acylglycerophosphoglycerol, n-C16:0), encoded by WP_092593430.1.
- 2-Acyl-sn-glycero-3-phosphoglycerol (n-C16:1) + H2O → Glycerophosphoglycerol + H+ + Hexadecenoate (n-C16:1) in the cytosol. Lysophospholipase L2 (2-acylglycerophosphoglycerol, n-C16:1), encoded by WP_092593430.1.
- 2-Acyl-sn-glycero-3-phosphoglycerol (n-C18:0) + H2O → Glycerophosphoglycerol + H+ + Octadecanoate (n-C18:0) in the cytosol. Lysophospholipase L2 (2-acylglycerophosphoglycerol, n-C18:0), encoded by WP_092593430.1.
- 2-Acyl-sn-glycero-3-phosphoglycerol (n-C18:1) + H2O → Glycerophosphoglycerol + H+ + Octadecenoate (n-C18:1) in the cytosol. Lysophospholipase L2 (2-acylglycerophosphoglycerol, n-C18:1), encoded by WP_092593430.1.
- H2O + Phosphatidylglycerophosphate (didodecanoyl, n-C12:0) → Phosphatidylglycerol (didodecanoyl, n-C12:0) + Phosphate in the periplasm. Phosphatidylglycerol phosphate phosphatase (periplasm, n-C14:0) (EC 3.1.3.27), encoded by WP_092593096.1.
- H2O + Phosphatidylglycerol (didodecanoyl, n-C12:0) → 2-Acyl-sn-glycero-3-phosphoglycerol (n-C12:0) + Dodecanoate (n-C12:0) + H+ in the periplasm. Phospholipase A1 (phosphatidylglycerol, n-C12:0) (periplasm), encoded by WP_092593950.1.
- H2O + Phosphatidylglycerol (didodecanoyl, n-C12:0) → 1-Acyl-sn-glycero-3-phosphoglycerol (n-C12:0) + Dodecanoate (n-C12:0) + H+ in the periplasm. Phospholipase A2 (phosphatidylglycerol, n-C12:0) (periplasm), encoded by WP_092593950.1.
- 1-Acyl-sn-glycero-3-phosphoglycerol (n-C12:0) + H2O → Dodecanoate (n-C12:0) + Glycerophosphoglycerol + H+ in the periplasm. Lysophospholipase L1 (2-acylglycerophosphoglycerol, n-C12:0) (periplasm), encoded by WP_092592685.1.
- Glycerophosphoglycerol + H2O → Glycerol + Glycerol 3-phosphate + H+ in the periplasm. Glycerophosphodiester phosphodiesterase (Glycerophosphoglycerol) (EC 3.1.4.46), encoded by WP_092593238.1.
- H2O + Phosphatidylglycerophosphate (ditetradecanoyl, n-C14:0) → Phosphatidylglycerol (ditetradecanoyl, n-C14:0) + Phosphate in the periplasm. Phosphatidylglycerol phosphate phosphatase (periplasm, n-C14:0), encoded by WP_092593096.1.
- H2O + Phosphatidylglycerol (ditetradecanoyl, n-C14:0) → 2-Acyl-sn-glycero-3-phosphoglycerol (n-C14:0) + H+ + Tetradecanoate (n-C14:0) in the periplasm. Phospholipase A1 (phosphatidylglycerol, n-C14:0) (periplasm), encoded by WP_092593950.1.
- H2O + Phosphatidylglycerol (ditetradecanoyl, n-C14:0) → 1-Acyl-sn-glycero-3-phosphoglycerol (n-C14:0) + H+ + Tetradecanoate (n-C14:0) in the periplasm. Phospholipase A2 (phosphatidylglycerol, n-C14:0) (periplasm), encoded by WP_092593950.1.
- 1-Acyl-sn-glycero-3-phosphoglycerol (n-C14:0) + H2O → Glycerophosphoglycerol + H+ + Tetradecanoate (n-C14:0) in the periplasm. Lysophospholipase L1 (2-acylglycerophosphoglycerol, n-C14:0) (periplasm), encoded by WP_092592685.1.
- H2O + Phosphatidylglycerophosphate (ditetradec-7-enoyl, n-C14:1) → Phosphatidylglycerol (ditetradec-7-enoyl, n-C14:1) + Phosphate in the periplasm. Phosphatidylglycerol phosphate phosphatase (periplasm, n-C14:1), encoded by WP_092593096.1.
- H2O + Phosphatidylglycerol (ditetradec-7-enoyl, n-C14:1) → 2-Acyl-sn-glycero-3-phosphoglycerol (n-C14:1) + H+ + Tetradecenoate (n-C14:1) in the periplasm. Phospholipase A1 (phosphatidylglycerol, n-C14:1) (periplasm), encoded by WP_092593950.1.
- H2O + Phosphatidylglycerol (ditetradec-7-enoyl, n-C14:1) → 1-Acyl-sn-glycero-3-phosphoglycerol (n-C14:1) + H+ + Tetradecenoate (n-C14:1) in the periplasm. Phospholipase A2 (phosphatidylglycerol, n-C14:1) (periplasm), encoded by WP_092593950.1.
- 1-Acyl-sn-glycero-3-phosphoglycerol (n-C14:1) + H2O → Glycerophosphoglycerol + H+ + Tetradecenoate (n-C14:1) in the periplasm. Lysophospholipase L1 (2-acylglycerophosphoglycerol, n-C14:1) (periplasm), encoded by WP_092592685.1.
- H2O + Phosphatidylglycerophosphate (dihexadecanoyl, n-C16:0) → Phosphatidylglycerol (dihexadecanoyl, n-C16:0) + Phosphate in the periplasm. Phosphatidylglycerol phosphate phosphatase (periplasm, n-C16:0) (EC 3.1.3.27), encoded by WP_092593096.1.
- H2O + Phosphatidylglycerol (dihexadecanoyl, n-C16:0) → 2-Acyl-sn-glycero-3-phosphoglycerol (n-C16:0) + H+ + Hexadecanoate (n-C16:0) in the periplasm. Phospholipase A1 (phosphatidylglycerol, n-C16:0) (periplasm), encoded by WP_092593950.1.
- H2O + Phosphatidylglycerol (dihexadecanoyl, n-C16:0) → 1-Acyl-sn-glycero-3-phosphoglycerol (n-C16:0) + H+ + Hexadecanoate (n-C16:0) in the periplasm. Phospholipase A2 (phosphatidylglycerol, n-C16:0) (periplasm), encoded by WP_092593950.1.
- 1-Acyl-sn-glycero-3-phosphoglycerol (n-C16:0) + H2O → Glycerophosphoglycerol + H+ + Hexadecanoate (n-C16:0) in the periplasm. Lysophospholipase L1 (2-acylglycerophosphoglycerol, n-C16:0) (periplasm), encoded by WP_092592685.1.
- H2O + Phosphatidylglycerophosphate (dihexadec-9-enoyl, n-C16:1) → Phosphatidylglycerol (dihexadec-9-enoyl, n-C16:1) + Phosphate in the periplasm. Phosphatidylglycerol phosphate phosphatase (periplasm, n-C16:1) (EC 3.1.3.27), encoded by WP_092593096.1.
- H2O + Phosphatidylglycerol (dihexadec-9-enoyl, n-C16:1) → 2-Acyl-sn-glycero-3-phosphoglycerol (n-C16:1) + H+ + Hexadecenoate (n-C16:1) in the periplasm. Phospholipase A1 (phosphatidylglycerol, n-C16:1) (periplasm), encoded by WP_092593950.1.
- H2O + Phosphatidylglycerol (dihexadec-9-enoyl, n-C16:1) → 1-Acyl-sn-glycero-3-phosphoglycerol (n-C16:1) + H+ + Hexadecenoate (n-C16:1) in the periplasm. Phospholipase A2 (phosphatidylglycerol, n-C16:1) (periplasm), encoded by WP_092593950.1.
- 1-Acyl-sn-glycero-3-phosphoglycerol (n-C16:1) + H2O → Glycerophosphoglycerol + H+ + Hexadecenoate (n-C16:1) in the periplasm. Lysophospholipase L1 (2-acylglycerophosphoglycerol, n-C16:1) (periplasm), encoded by WP_092592685.1.
- H2O + Phosphatidylglycerophosphate (dioctadecanoyl, n-C18:0) → Phosphatidylglycerol (dioctadecanoyl, n-C18:0) + Phosphate in the periplasm. Phosphatidylglycerol phosphate phosphatase (periplasm, n-C18:0) (EC 3.1.3.27), encoded by WP_092593096.1.
- H2O + Phosphatidylglycerol (dioctadecanoyl, n-C18:0) → 2-Acyl-sn-glycero-3-phosphoglycerol (n-C18:0) + H+ + Octadecanoate (n-C18:0) in the periplasm. Phospholipase A1 (phosphatidylglycerol, n-C18:0) (periplasm), encoded by WP_092593950.1.
- H2O + Phosphatidylglycerol (dioctadecanoyl, n-C18:0) → 1-Acyl-sn-glycero-3-phosphoglycerol (n-C18:0) + H+ + Octadecanoate (n-C18:0) in the periplasm. Phospholipase A2 (phosphatidylglycerol, n-C18:0) (periplasm), encoded by WP_092593950.1.
- 1-Acyl-sn-glycero-3-phosphoglycerol (n-C18:0) + H2O → Glycerophosphoglycerol + H+ + Octadecanoate (n-C18:0) in the periplasm. Lysophospholipase L1 (2-acylglycerophosphoglycerol, n-C18:0) (periplasm), encoded by WP_092592685.1.
- H2O + Phosphatidylglycerophosphate (dioctadec-11-enoyl, n-C18:1) → Phosphatidylglycerol (dioctadec-11-enoyl, n-C18:1) + Phosphate in the periplasm. Phosphatidylglycerol phosphate phosphatase (periplasm, n-C18:1) (EC 3.1.3.27), encoded by WP_092593096.1.
- H2O + Phosphatidylglycerol (dioctadec-11-enoyl, n-C18:1) → 2-Acyl-sn-glycero-3-phosphoglycerol (n-C18:1) + H+ + Octadecenoate (n-C18:1) in the periplasm. Phospholipase A1 (phosphatidylglycerol, n-C18:1) (periplasm), encoded by WP_092593950.1.
- H2O + Phosphatidylglycerol (dioctadec-11-enoyl, n-C18:1) → 1-Acyl-sn-glycero-3-phosphoglycerol (n-C18:1) + H+ + Octadecenoate (n-C18:1) in the periplasm. Phospholipase A2 (phosphatidylglycerol, n-C18:1) (periplasm), encoded by WP_092593950.1.
- 1-Acyl-sn-glycero-3-phosphoglycerol (n-C18:1) + H2O → Glycerophosphoglycerol + H+ + Octadecenoate (n-C18:1) in the periplasm. Lysophospholipase L1 (2-acylglycerophosphoglycerol, n-C18:1) (periplasm), encoded by WP_092592685.1.
- H2O + 1,2-didodecanoyl-sn-glycerol 3-phosphate → 2-dodecanoyl-sn-glycerol 3-phosphate + Dodecanoate (n-C12:0) in the periplasm. Phospholipase A1 (phosphatidate, n-C12:0) (periplasm) (EC 3.1.1.32), encoded by WP_092593950.1.
- H2O + 1,2-ditetradecanoyl-sn-glycerol 3-phosphate → 2-tetradecanoyl-sn-glycerol 3-phosphate + Tetradecanoate (n-C14:0) in the periplasm. Phospholipase A1 (phosphatidate, n-C14:0) (periplasm) (EC 3.1.1.32), encoded by WP_092593950.1.
- H2O + 1,2-ditetradec-7-enoyl-sn-glycerol 3-phosphate → 2-tetradec-7-enoyl-sn-glycerol 3-phosphate + Tetradecenoate (n-C14:1) in the periplasm. Phospholipase A1 (phosphatidate, n-C14:1) (periplasm) (EC 3.1.1.32), encoded by WP_092593950.1.
- H2O + 1,2-dihexadecanoyl-sn-glycerol 3-phosphate → 2-hexadecanoyl-sn-glycerol 3-phosphate + Hexadecanoate (n-C16:0) in the periplasm. Phospholipase A1 (phosphatidate, n-C16:0) (periplasm) (EC 3.1.1.32), encoded by WP_092593950.1.
- H2O + 1,2-dihexadec-9-enoyl-sn-glycerol 3-phosphate → 2-hexadec-9-enoyl-sn-glycerol 3-phosphate + Hexadecenoate (n-C16:1) in the periplasm. Phospholipase A1 (phosphatidate, n-C16:1) (periplasm), encoded by WP_092593950.1.
- H2O + 1,2-dioctadecanoyl-sn-glycerol 3-phosphate → 2-octadecanoyl-sn-glycerol 3-phosphate + Octadecanoate (n-C18:0) in the periplasm. Phospholipase A1 (phosphatidate, n-C18:0) (periplasm) (EC 3.1.1.32), encoded by WP_092593950.1.
- H2O + 1,2-dioctadec-11-enoyl-sn-glycerol 3-phosphate → 2-octadec-11-enoyl-sn-glycerol 3-phosphate + Octadecenoate (n-C18:1) in the periplasm. Phospholipase A1 (phosphatidate, n-C18:1) (periplasm), encoded by WP_092593950.1.
- H2O + Phosphatidylethanolamine (didodecanoyl, n-C12:0) → 2-Acyl-sn-glycero-3-phosphoethanolamine (n-C12:0) + Dodecanoate (n-C12:0) + H+ in the periplasm. Phospholipase A1 (phosphatidylethanolamine, n-C12:0) (periplasm), encoded by WP_092593950.1.
- H2O + Phosphatidylethanolamine (ditetradecanoyl, n-C14:0) → 2-Acyl-sn-glycero-3-phosphoethanolamine (n-C14:0) + H+ + Tetradecanoate (n-C14:0) in the periplasm. Phospholipase A1 (phosphatidylethanolamine, n-C14:0) (periplasm), encoded by WP_092593950.1.
- H2O + Phosphatidylethanolamine (ditetradec-7-enoyl, n-C14:1) → 2-Acyl-sn-glycero-3-phosphoethanolamine (n-C14:1) + H+ + Tetradecenoate (n-C14:1) in the periplasm. Phospholipase A1 (phosphatidylethanolamine, n-C14:1) (periplasm), encoded by WP_092593950.1.
- H2O + Phosphatidylethanolamine (dihexadecanoyl, n-C16:0) → 2-Acyl-sn-glycero-3-phosphoethanolamine (n-C16:0) + H+ + Hexadecanoate (n-C16:0) in the periplasm. Phospholipase A1 (phosphatidylethanolamine, n-C16:0) (periplasm) (EC 3.1.1.32), encoded by WP_092593950.1.
- H2O + Phosphatidylethanolamine (dihexadec-9enoyl, n-C16:1) → 2-Acyl-sn-glycero-3-phosphoethanolamine (n-C16:1) + H+ + Hexadecenoate (n-C16:1) in the periplasm. Phospholipase A1 (phosphatidylethanolamine, n-C16:1) (periplasm), encoded by WP_092593950.1.
- H2O + Phosphatidylethanolamine (dioctadecanoyl, n-C18:0) → 2-Acyl-sn-glycero-3-phosphoethanolamine (n-C18:0) + H+ + Octadecanoate (n-C18:0) in the periplasm. Phospholipase A1 (phosphatidylethanolamine, n-C18:0) (periplasm) (EC 3.1.1.32), encoded by WP_092593950.1.
- H2O + Phosphatidylethanolamine (dioctadec-11-enoyl, n-C18:1) → 2-Acyl-sn-glycero-3-phosphoethanolamine (n-C18:1) + H+ + Octadecenoate (n-C18:1) in the periplasm. Phospholipase A1 (phosphatidylethanolamine, n-C18:1) (periplasm), encoded by WP_092593950.1.
- H2O + 1,2-didodecanoyl-sn-glycerol 3-phosphate → 1-dodecanoyl-sn-glycerol 3-phosphate + Dodecanoate (n-C12:0) + H+ in the periplasm. Phospholipase A2 (phosphatidate, n-C12:0) (periplasm) (EC 3.1.1.4), encoded by WP_092593950.1.
- 1-dodecanoyl-sn-glycerol 3-phosphate + H2O → Dodecanoate (n-C12:0) + Glycerol 3-phosphate + H+ in the periplasm. Lysophospholipase L1 (2-acylglycerophosphotidate, n-C12:0) (periplasm) (EC 3.1.1.5), encoded by WP_092592685.1.
- H2O + 1,2-ditetradecanoyl-sn-glycerol 3-phosphate → 1-tetradecanoyl-sn-glycerol 3-phosphate + H+ + Tetradecanoate (n-C14:0) in the periplasm. Phospholipase A2 (phosphatidate, n-C14:0) (periplasm) (EC 3.1.1.4), encoded by WP_092593950.1.
- 1-tetradecanoyl-sn-glycerol 3-phosphate + H2O → Glycerol 3-phosphate + H+ + Tetradecanoate (n-C14:0) in the periplasm. Lysophospholipase L1 (2-acylglycerophosphotidate, n-C14:0) (periplasm) (EC 3.1.1.5), encoded by WP_092592685.1.
- H2O + 1,2-ditetradec-7-enoyl-sn-glycerol 3-phosphate → 1-tetradec-7-enoyl-sn-glycerol 3-phosphate + H+ + Tetradecenoate (n-C14:1) in the periplasm. Phospholipase A2 (phosphatidate, n-C14:1) (periplasm) (EC 3.1.1.4), encoded by WP_092593950.1.
- 1-tetradec-7-enoyl-sn-glycerol 3-phosphate + H2O → Glycerol 3-phosphate + H+ + Tetradecenoate (n-C14:1) in the periplasm. Lysophospholipase L1 (2-acylglycerophosphotidate, n-C14:1) (periplasm) (EC 3.1.1.5), encoded by WP_092592685.1.
- H2O + 1,2-dihexadecanoyl-sn-glycerol 3-phosphate → 1-hexadecanoyl-sn-glycerol 3-phosphate + H+ + Hexadecanoate (n-C16:0) in the periplasm. Phospholipase A2 (phosphatidate, n-C16:0) (periplasm) (EC 3.1.1.4), encoded by WP_092593950.1.
- 1-hexadecanoyl-sn-glycerol 3-phosphate + H2O → Glycerol 3-phosphate + H+ + Hexadecanoate (n-C16:0) in the periplasm. Lysophospholipase L1 (2-acylglycerophosphotidate, n-C16:0) (periplasm) (EC 3.1.1.5), encoded by WP_092592685.1.
- H2O + 1,2-dihexadec-9-enoyl-sn-glycerol 3-phosphate → 1-hexadec-9-enoyl-sn-glycerol 3-phosphate + H+ + Hexadecenoate (n-C16:1) in the periplasm. Phospholipase A2 (phosphatidate, n-C16:1) (periplasm), encoded by WP_092593950.1.
- 1-hexadec-9-enoyl-sn-glycerol 3-phosphate + H2O → Glycerol 3-phosphate + H+ + Hexadecenoate (n-C16:1) in the periplasm. Lysophospholipase L1 (2-acylglycerophosphotidate, n-C16:1) (periplasm), encoded by WP_092592685.1.
- H2O + 1,2-dioctadecanoyl-sn-glycerol 3-phosphate → 1-octadecanoyl-sn-glycerol 3-phosphate + H+ + Octadecanoate (n-C18:0) in the periplasm. Phospholipase A2 (phosphatidate, n-C18:0) (periplasm) (EC 3.1.1.4), encoded by WP_092593950.1.
- 1-octadecanoyl-sn-glycerol 3-phosphate + H2O → Glycerol 3-phosphate + H+ + Octadecanoate (n-C18:0) in the periplasm. Lysophospholipase L1 (2-acylglycerophosphotidate, n-C18:0) (periplasm) (EC 3.1.1.5), encoded by WP_092592685.1.
- H2O + 1,2-dioctadec-11-enoyl-sn-glycerol 3-phosphate → 1-octadec-11-enoyl-sn-glycerol 3-phosphate + H+ + Octadecenoate (n-C18:1) in the periplasm. Phospholipase A2 (phosphatidate, n-C18:1) (periplasm), encoded by WP_092593950.1.
- 1-octadec-11-enoyl-sn-glycerol 3-phosphate + H2O → Glycerol 3-phosphate + H+ + Octadecenoate (n-C18:1) in the periplasm. Lysophospholipase L1 (2-acylglycerophosphotidate, n-C18:1) (periplasm), encoded by WP_092592685.1.
- H2O + Phosphatidylethanolamine (didodecanoyl, n-C12:0) → 1-Acyl-sn-glycero-3-phosphoethanolamine (n-C12:0) + Dodecanoate (n-C12:0) + H+ in the periplasm. Phospholipase A2 (phosphatidylethanolamine, n-C12:0) (periplasm), encoded by WP_092593950.1.
- 1-Acyl-sn-glycero-3-phosphoethanolamine (n-C12:0) + H2O → Dodecanoate (n-C12:0) + Sn-Glycero-3-phosphoethanolamine + H+ in the periplasm. Lysophospholipase L1 (2-acylglycerophosphoethanolamine, n-C12:0) (periplasm), encoded by WP_092592685.1.
- Sn-Glycero-3-phosphoethanolamine + H2O → Ethanolamine + Glycerol 3-phosphate + H+ in the periplasm. Glycerophosphodiester phosphodiesterase (Glycerophosphoethanolamine) (EC 3.1.4.46), encoded by WP_092593238.1.
- H2O + Phosphatidylethanolamine (ditetradecanoyl, n-C14:0) → 1-Acyl-sn-glycero-3-phosphoethanolamine (n-C14:0) + H+ + Tetradecanoate (n-C14:0) in the periplasm. Phospholipase A2 (phosphatidylethanolamine, n-C14:0) (periplasm), encoded by WP_092593950.1.
- 1-Acyl-sn-glycero-3-phosphoethanolamine (n-C14:0) + H2O → Sn-Glycero-3-phosphoethanolamine + H+ + Tetradecanoate (n-C14:0) in the periplasm. Lysophospholipase L1 (2-acylglycerophosphoethanolamine, n-C14:0) (periplasm), encoded by WP_092592685.1.
- H2O + Phosphatidylethanolamine (ditetradec-7-enoyl, n-C14:1) → 1-Acyl-sn-glycero-3-phosphoethanolamine (n-C14:1) + H+ + Tetradecenoate (n-C14:1) in the periplasm. Phospholipase A2 (phosphatidylethanolamine, n-C14:1) (periplasm), encoded by WP_092593950.1.
- 1-Acyl-sn-glycero-3-phosphoethanolamine (n-C14:1) + H2O → Sn-Glycero-3-phosphoethanolamine + H+ + Tetradecenoate (n-C14:1) in the periplasm. Lysophospholipase L1 (2-acylglycerophosphoethanolamine, n-C14:1) (periplasm), encoded by WP_092592685.1.
- H2O + Phosphatidylethanolamine (dihexadecanoyl, n-C16:0) → 1-Acyl-sn-glycero-3-phosphoethanolamine (n-C16:0) + H+ + Hexadecanoate (n-C16:0) in the periplasm. Phospholipase A2 (phosphatidylethanolamine, n-C16:0) (periplasm), encoded by WP_092593950.1.
- 1-Acyl-sn-glycero-3-phosphoethanolamine (n-C16:0) + H2O → Sn-Glycero-3-phosphoethanolamine + H+ + Hexadecanoate (n-C16:0) in the periplasm. Lysophospholipase L1 (2-acylglycerophosphoethanolamine, n-C16:0) (periplasm), encoded by WP_092592685.1.
- H2O + Phosphatidylethanolamine (dihexadec-9enoyl, n-C16:1) → 1-Acyl-sn-glycero-3-phosphoethanolamine (n-C16:1) + H+ + Hexadecenoate (n-C16:1) in the periplasm. Phospholipase A2 (phosphatidylethanolamine, n-C16:1) (periplasm), encoded by WP_092593950.1.
- 1-Acyl-sn-glycero-3-phosphoethanolamine (n-C16:1) + H2O → Sn-Glycero-3-phosphoethanolamine + H+ + Hexadecenoate (n-C16:1) in the periplasm. Lysophospholipase L1 (2-acylglycerophosphoethanolamine, n-C16:1) (periplasm), encoded by WP_092592685.1.
- H2O + Phosphatidylethanolamine (dioctadecanoyl, n-C18:0) → 1-Acyl-sn-glycero-3-phosphoethanolamine (n-C18:0) + H+ + Octadecanoate (n-C18:0) in the periplasm. Phospholipase A2 (phosphatidylethanolamine, n-C18:0) (periplasm), encoded by WP_092593950.1.
- 1-Acyl-sn-glycero-3-phosphoethanolamine (n-C18:0) + H2O → Sn-Glycero-3-phosphoethanolamine + H+ + Octadecanoate (n-C18:0) in the periplasm. Lysophospholipase L1 (2-acylglycerophosphoethanolamine, n-C18:0) (periplasm), encoded by WP_092592685.1.
- H2O + Phosphatidylethanolamine (dioctadec-11-enoyl, n-C18:1) → 1-Acyl-sn-glycero-3-phosphoethanolamine (n-C18:1) + H+ + Octadecenoate (n-C18:1) in the periplasm. Phospholipase A2 (phosphatidylethanolamine, n-C18:1) (periplasm), encoded by WP_092593950.1.
- 1-Acyl-sn-glycero-3-phosphoethanolamine (n-C18:1) + H2O → Sn-Glycero-3-phosphoethanolamine + H+ + Octadecenoate (n-C18:1) in the periplasm. Lysophospholipase L1 (2-acylglycerophosphoethanolamine, n-C18:1) (periplasm), encoded by WP_092592685.1.

Subsystem: Glycerophospholipid metabolism